Reactions with no subsystem in unclassified Ruminococcaceae (metagenomic species pangenome msp_1438) (part 2 of 2)
Subsystem of Gut microbiome atlas model msp_1438, a genome-scale metabolic model of unclassified Ruminococcaceae (metagenomic species pangenome msp_1438). It holds 390 reactions.

- H2O + two linked disacharide pentapeptide murein units (uncrosslinked, middle of chain) ⇌ D-Alanine + two linked disacharide pentapeptide and tetrapeptide murein units (uncrosslinked, middle of chain) in the cytosol. murein D,D-carboxypeptidase (murein5p5p) (periplasm) (EC 3.4.16.4), no gene assigned.
- H2O + two linked disacharide pentapeptide and tetrapeptide murein units (uncrosslinked, middle of chain) ⇌ D-Alanine + two linked disacharide tetrapeptide murein units (uncrosslinked, middle of chain) in the cytosol. murein D,D-carboxypeptidase (murein5p4p) (periplasm) (EC 3.4.16.4), no gene assigned.
- H2O + two linked disacharide pentapeptide and tripeptide murein units (uncrosslinked, middle of chain) ⇌ D-Alanine + two linked disacharide tetrapeptide and tripeptide murein units (uncrosslinked, middle of chain) in the cytosol. murein D,D-carboxypeptidase (murein5p3p) (periplasm) (EC 3.4.16.4), no gene assigned.
- H2O + two linked disacharide tetrapeptide and tripeptide murein units (uncrosslinked, middle of chain) ⇌ D-Alanine + two linked disacharide tripeptide murein units (uncrosslinked, middle of chain) in the cytosol. murein L,D-carboxypeptidase (murein4p3p) (periplasm) (EC 3.4.17.13), no gene assigned.
- H2O + two disacharide linked murein units, pentapeptide crosslinked tetrapeptide (A2pm->D-ala) (middle of chain) ⇌ two linked disacharide pentapeptide and tetrapeptide murein units (uncrosslinked, middle of chain) in the cytosol. murein D,D-endopeptidase (murein5px4p) (periplasm), no gene assigned.
- Undecaprenylphosphate + UDP-N-acetylmuramoyl-L-alanyl-D-glutamyl-L-lysyl-D-alanyl-D-alanine ⇌ UMP + N-acetylmuramoyl-L-alanyl-D-glutamyl-L-lysyl-D-alanyl-D-alanine-diphosphoundecaprenol in the cytosol. UDPMurAc(oyl-L-Ala-D-gamma-Glu-L-Lys-D-Ala-D-Ala):undecaprenyl- (EC 2.7.8.13), no gene assigned.
- UDP-N-acetylglucosamine + N-acetylmuramoyl-L-alanyl-D-glutamyl-L-lysyl-D-alanyl-D-alanine-diphosphoundecaprenol ⇌ UDP + Undecaprenyl-diphospho-N-acetylmuramoyl-(N-acetylglucosamine)-L-alanyl-D-glutamyl-L-lysyl-D-alanyl-D-alanine in the cytosol. UDP-N-acetylglucosamine-N-acetylmuramyl-(pentapeptide)pyrophosphoryl-undecaprenol N-acetylglucosamine transferase (EC 2.4.1.227), no gene assigned.
- ATP + NH3 + Undecaprenyl-diphospho-N-acetylmuramoyl-(N-acetylglucosamine)-L-alanyl-D-glutamyl-L-lysyl-D-alanyl-D-alanine → ADP + Phosphate + H+ + Undecaprenyl-diphospho-N-acetylmuramoyl-(N-acetylglucosamine)-L-alanyl-D-glutaminyl-L-lysyl-D-alanyl-D-alanine in the cytosol. Undecaprenyl-diphospho-N-acetylmuramoyl-(N-acetylglucosamine)- (EC 6.3.1.2), no gene assigned.
- dTDP-4-oxo-6-deoxy-D-glucose ⇌ dTDP-3-oxo-6-deoxy-D-glucose in the cytosol. rxn04286, no gene assigned.
- TPP + D-Xylulose5-phosphate ⇌ Glyceraldehyde3-phosphate + 2-(1,2-Dihydroxyethyl)-TPP in the cytosol. D-xylulose-5-phosphate:thiamin diphosphate (EC 2.2.1.1, 2.2.1.3), no gene assigned.
- TPP + Sedoheptulose7-phosphate ⇌ ribose-5-phosphate + 2-(1,2-Dihydroxyethyl)-TPP in the cytosol. D-Sedoheptulose-7-phosphate:thiamin diphosphate (EC 2.2.1.1), no gene assigned.
- NADH + H+ + L-Sorbose → NAD + L-Iditol in the cytosol. L-iditol:NAD+ 2-oxidoreductase (EC 1.1.1.14), no gene assigned.
- H2O + 5'-Ribonucleotide → Phosphate + H+ + Ribonucleoside in the cytosol. 5'-ribonucleotide phosphohydrolase (EC 3.1.3.5), no gene assigned.
- ATP + CoA + H+ + fa1 → PPi + AMP + fa1coa in the cytosol. FACOAL140(ISO) (EC 6.2.1.3), no gene assigned.
- ATP + CoA + H+ + fa4 → PPi + AMP + fa4coa in the cytosol. FACOAL150(anteiso) (EC 6.2.1.3), no gene assigned.
- ATP + CoA + H+ + fa3 → PPi + AMP + fa3coa in the cytosol. FACOAL150(ISO) (EC 6.2.1.3), no gene assigned.
- ATP + CoA + H+ + fa6 → PPi + AMP + fa6coa in the cytosol. FACOAL160(ISO) (EC 6.2.1.3), no gene assigned.
- ATP + CoA + H+ + fa12 → PPi + AMP + fa12coa in the cytosol. FACOAL170(anteiso) (EC 6.2.1.3), no gene assigned.
- ATP + CoA + H+ + fa11 → PPi + AMP + fa11coa in the cytosol. FACOAL170(ISO) (EC 6.2.1.3), no gene assigned.
- H2O2 + 2 Cl- + 2 RH ⇌ 2 H2O + 2 RCl in the cytosol. Chloride:hydrogen-peroxide oxidoreductase (EC 1.11.1.10), no gene assigned.
- H2O2 + Cl- + RH ⇌ 2 H2O + RCl in the cytosol. chloride:hydrogen-peroxide oxidoreductase (EC 1.11.1.10), no gene assigned.
- NADH + H+ + Ketone → NAD + Secondary alcohol in the cytosol. Secondary_alcohol:NAD+ oxidoreductase (EC 1.1.1.1), no gene assigned.
- 2 NADH + H+ + L-Histidine → H2O + 2 NAD + L-Histidinal in the cytosol. L-Histidinal:NAD+ oxidoreductase (EC 1.1.1.23), no gene assigned.
- 2 H2O + Lecithin → 2 Carboxylic acid + 2 H+ + Glycerophosphocholine in the cytosol. 2-Lysophosphatidylcholine acylhydrolase (EC 3.1.1.5), no gene assigned.
- O2 + (S)-2-Hydroxyacid → H2O2 + 2-Oxo acid in the cytosol. (S)-2-Hydroxy-acid:oxygen 2-oxidoreductase (EC 1.1.3.15), no gene assigned.
- NADH + NH3 + 2-Oxo acid → H2O + NAD + alpha-Amino acid in the cytosol. rxn05778 (EC 1.4.1.1, 1.4.1.2, 1.4.1.3, 1.4.1.4, 1.4.1.5, 1.4.1.7, 1.4.1.8, 1.4.1.9, 1.4.1.10, 1.4.1.12, 1.4.1.15, 1.4.1.19, 1.4.1.20), no gene assigned.
- NADPH + NH3 + 2-Oxo acid → H2O + NADP + alpha-Amino acid in the cytosol. rxn05779 (EC 1.4.1.1, 1.4.1.2, 1.4.1.3, 1.4.1.4, 1.4.1.5, 1.4.1.7, 1.4.1.8, 1.4.1.9, 1.4.1.10, 1.4.1.12, 1.4.1.15, 1.4.1.19, 1.4.1.20), no gene assigned.
- H2O + Triglyceride → Carboxylic acid + H+ + 1,2-Diacyl-sn-glycerol in the cytosol. triacylglycerol acylhydrolase (EC 3.1.1.3, 3.1.1.34, 3.1.1.79), no gene assigned.
- H2O + 1,2-Diacyl-sn-glycerol → Carboxylic acid + H+ + 2-Glyceride in the cytosol. 1,2-Diacyl-sn-glycerol acylhydrolase (EC 3.1.1.3), no gene assigned.
- 1-Phosphatidyl-myo-inositol ⇌ D-myo-Inositol 1,2-cyclic phosphate + 1,2-Diacyl-sn-glycerol in the cytosol. 1-Phosphatidyl-D-myo-inositol inositolphosphohydrolase (EC 4.6.1.13), no gene assigned.
- NADH + H+ + Q → NAD + QH2 in the cytosol. NADH:ubiquinone oxidoreductase (EC 1.6.5.3), no gene assigned.
- H2O + 3'-Phosphopolynucleotide → Phosphate + H+ + Polynucleotide in the cytosol. Polynucleotide 3'-phosphohydrolase (EC 3.1.3.32), no gene assigned.
- S-Adenosyl-L-methionine + DNA adenine → S-Adenosyl-homocysteine + H+ + DNA 6-methylaminopurine in the cytosol. rxn06285 (EC 2.1.1.72), no gene assigned.
- tRNA uridine → tRNA pseudouridine in the cytosol. tRNA-uridine uracilmutase (EC 5.4.99.12), no gene assigned.
- H2O + alpha-L-Fucoside → Alcohol + L-Fucose in the cytosol. alpha-L-fucoside fucohydrolase (EC 3.2.1.51), no gene assigned.
- H2O + ADP-D-ribosyl-[dinitrogen reductase] ⇌ ADP-D-ribose + [Dinitrogen reductase] in the cytosol. ADP-D-ribosyl-[dinitrogen reductase] ADPribosylhydrolase (EC 3.2.2.24), no gene assigned.
- 5-10-Methylenetetrahydrofolate + FADH2 + tRNA UpsiC → FAD + Tetrahydrofolate + tRNA TpsiC in the cytosol. 5,10-Methylenetetrahydrofolate:tRNA-UpsiC (EC 2.1.1.74), no gene assigned.
- Base Q + tRNA guanine → H+ + Guanine + tRNA queuine in the cytosol. tRNA-guanine:queuine tRNA-ribosyltransferase (EC 2.4.2.29), no gene assigned.
- H2O + (S)-2-Haloacid ⇌ 2 H+ + Halide + (R)-2-Hydroxyacid in the cytosol. (S)-2-haloacid halidohydrolase (EC 3.8.1.2, 3.8.1.10), no gene assigned.
- ATP + 5'-Dephospho-DNA → ADP + 5'-Phospho-DNA in the cytosol. ATP:5'-dephosphopolynucleotide 5'-phosphotransferase (EC 2.7.1.78), no gene assigned.
- NAD + Protein dithiol → NADH + H+ + Protein disulfide in the cytosol. NADH:protein-disulfide oxidoreductase (EC 1.8.1.8), no gene assigned.
- NADP + Protein dithiol ⇌ NADPH + H+ + Protein disulfide in the cytosol. NADPH:protein-disulfide oxidoreductase (EC 1.8.1.8), no gene assigned.
- UDP-glucose + (Glycerophosphate)n ⇌ UDP + alpha-D-Glucosylpoly(glycerol phosphate) in the cytosol. UDPglucose:poly(glycerol-phosphate) alpha-D-glucosyltransferase (EC 2.4.1.52), no gene assigned.
- GDP-L-fucose + beta-D-Galactosyl-R ⇌ GDP + alpha-L-Fucosyl-1,2-beta-D-galactosyl-R in the cytosol. GDP-L-fucose:beta-D-galactosyl-R 2-fucosyltransferase (EC 2.4.1.69), no gene assigned.
- H2O + S-(2-Hydroxyacyl)glutathione → GSH + 2-Hydroxy carboxylate in the cytosol. S-(2-Hydroxyacyl)glutathione hydrolase (EC 3.1.2.6), no gene assigned.
- 2 GSH + 2 H+ + Arsenate ⇌ H2O + Oxidized glutathione + Arsenite in the cytosol. arsenate reductase (EC 1.20.4.1), no gene assigned.
- H2O + N-Substituted aminoacyl-tRNA → H+ + tRNA + N-Substituted amino acid in the cytosol. Aminoacyl-tRNA aminoacylhydrolase (EC 3.1.1.29), no gene assigned.
- ATP + H+ + BIOT + Apo-[acetyl-CoA carboxylase] → PPi + AMP + Holo-[acetyl-CoA carboxylase] in the cytosol. Biotin:apo-[acetyl-CoA:carbondioxide ligase (ADP-forming)] ligase (EC 6.3.4.15), no gene assigned.
- H2O + GM1 → Galactose + GM2 in the cytosol. D-Galactosyl-N-acetyl-D-galactosaminyl-(N-acetylneuraminyl)-D- (EC 3.2.1.23), no gene assigned.
- S-Adenosyl-L-methionine + Dihydroflavodoxin + [Formate C-acetyltransferase]-glycine ⇌ L-Methionine + 5'-Deoxyadenosine + Flavodoxin semiquinone + [Formate C-acetyltransferase]-glycin-2-yl radical in the cytosol. Formate acetyltransferase-glycine (EC 1.97.1.4), no gene assigned.
- H2O + L-Methionine + trdox ⇌ trdrd + L-Methionine (S)-S-oxide in the cytosol. L-methionine:thioredoxin-disulfide S-oxidoreductase (EC 1.8.4.11, 1.8.4.13), no gene assigned.
- APS + trdrd → AMP + Sulfite + trdox in the cytosol. APSPTi (EC 1.8.4.10), no gene assigned.
- H2O + trdox + Peptide-L-methionine ⇌ trdrd + Peptide-L-methionine (S)-S-oxide in the cytosol. peptide-L-methionine:thioredoxin-disulfide S-oxidoreductase (EC 1.8.4.11), no gene assigned.
- H2S2O3 + O-Acetyl-L-serine + trdrd → Acetate + Sulfite + L-Cysteine + trdox in the cytosol. cysteine synthase (Thiosulfate) (EC 4.2.99.8, 2.5.1.47, 2.5.1.49), no gene assigned.
- H2O + trdox + Peptide-L-methionine ⇌ trdrd + Peptide-L-methionine (R)-S-oxide in the cytosol. peptide-methionine:thioredoxin-disulfide S-oxidoreductase (EC 1.8.4.12), no gene assigned.
- Ribonucleoside triphosphate + trdrd → H2O + 2'-Deoxyribonucleoside triphosphate + trdox in the cytosol. 2'-Deoxyribonucleoside triphosphate:oxydized-thioredoxin (EC 1.17.4.2), no gene assigned.
- H2O + Cyanoglycoside → D-Glucose + Cyanohydrin in the cytosol. Cyanoglycoside glucohydrolase (EC 3.2.1.21), no gene assigned.
- cis-3-Chloro-2-propene-1-ol → 2 H+ + cis-3-Chloroallyl aldehyde in the cytosol. rxn06889 (EC 1.1.1.1), no gene assigned.
- H2O + Formyl-L-methionyl peptide ⇌ Formate + H+ + Methionyl peptide in the cytosol. Formyl-L-methionyl peptide amidohydrolase (EC 3.5.1.88), no gene assigned.
- 2 H+ + O2- + Reduced rubredoxin ⇌ H2O2 + Oxidized rubredoxin in the cytosol. rubredoxin:superoxide oxidoreductase (EC 1.15.1.2), no gene assigned.
- H2O + Amide → NH3 + Carboxylic acid in the cytosol. rxn07056 (EC 3.5.1.1, 3.5.1.2, 3.5.1.3, 3.5.1.4, 3.5.1.5, 3.5.1.6, 3.5.1.12, 3.5.1.19, 3.5.1.20, 3.5.1.29, 3.5.1.30, 3.5.1.35, 3.5.1.38, 3.5.1.42, 3.5.1.43, 3.5.1.44), no gene assigned.
- NH3 + Amide → H2O + H+ + Amidines in the cytosol. rxn07059 (EC 3.5.3.5, 3.5.3.6, 3.5.3.9, 3.5.3.12, 3.5.3.13), no gene assigned.
- 2 GTP ⇌ 2 PPi + cdiGMP in the cytosol. rxn07846 (EC 4.6.1.-), no gene assigned.
- NADPH + H+ + 3-oxo-cis-dodec-5-enoyl-[acyl-carrier protein] → NADP + (R)-3-hydroxy-cis-dodec-5-enoyl-[acyl-carrier protein] in the cytosol. 3-oxoacyl-[acyl-carrier-protein] reductase (n-C12:1) (EC 1.1.1.100), no gene assigned.
- NADPH + H+ + 3-oxo-cis-myristol-7-eoyl-[acyl-carrier protein] → NADP + (R)-3-hydroxy-cis-myristol-7-eoyl-[acyl-carrier protein] in the cytosol. 3-oxoacyl-[acyl-carrier-protein] reductase (n-C14:1) (EC 1.1.1.100), no gene assigned.
- NADPH + H+ + 3-oxo-cis-palm-9-eoyl-[acyl-carrier protein] → NADP + (R)-3-hydroxy-cis-palm-9-eoyl-[acyl-carrier protein] in the cytosol. 3-oxoacyl-[acyl-carrier-protein] reductase (n-C16:1) (EC 1.1.1.100), no gene assigned.
- NADPH + H+ + 3-Oxooctadecanoyl-[acyl-carrier protein] → NADP + R-3-Hydroxyoctadecanoyl-acyl-carrierprotein- in the cytosol. 3-oxoacyl-[acyl-carrier-protein] reductase (n-C18:0) (EC 1.1.1.100), no gene assigned.
- NADPH + H+ + 3-oxo-cis-vacc-11-enoyl-[acyl-carrier protein] → NADP + (R)-3-hydroxy-cis-vacc-11-enoyl-[acyl-carrier protein] in the cytosol. 3-oxoacyl-[acyl-carrier-protein] reductase (n-C18:1) (EC 1.1.1.100), no gene assigned.
- NADPH + H+ + Acetoacetyl-ACP → NADP + (R)-3-Hydroxyacyl-[acyl-carrier protein] in the cytosol. 3-oxoacyl-[acyl-carrier-protein] reductase (n-C4:0) (EC 1.1.1.100), no gene assigned.
- ATP + 1,2-Diacyl-sn-glycerol didodecanoyl → ADP + 1,2-didodecanoyl-sn-glycerol 3-phosphate in the cytosol. diacylglycerol kinase (n-C12:0) (EC 2.7.1.107), no gene assigned.
- ATP + 1,2-Diacyl-sn-glycerol ditetradecanoyl → ADP + 1,2-ditetradecanoyl-sn-glycerol 3-phosphate in the cytosol. diacylglycerol kinase (n-C14:0) (EC 2.7.1.107), no gene assigned.
- ATP + 1,2-Diacyl-sn-glycerol ditetradec-7-enoyl → ADP + 1,2-ditetradec-7-enoyl-sn-glycerol 3-phosphate in the cytosol. diacylglycerol kinase (n-C14:1) (EC 2.7.1.107), no gene assigned.
- ATP + 1,2-Diacyl-sn-glycerol dihexadecanoyl → ADP + 1,2-dihexadecanoyl-sn-glycerol 3-phosphate in the cytosol. diacylglycerol kinase (n-C16:0) (EC 2.7.1.107), no gene assigned.
- ATP + 1,2-Diacyl-sn-glycerol dihexadec-9-enoyl → ADP + 1,2-dihexadec-9-enoyl-sn-glycerol 3-phosphate in the cytosol. diacylglycerol kinase (n-C16:1) (EC 2.7.1.107), no gene assigned.
- ATP + 1,2-Diacyl-sn-glycerol dioctadecanoyl → ADP + 1,2-dioctadecanoyl-sn-glycerol 3-phosphate in the cytosol. diacylglycerol kinase (n-C18:0) (EC 2.7.1.107), no gene assigned.
- ATP + 1,2-Diacyl-sn-glycerol dioctadec-11-enoyl → ADP + 1,2-dioctadec-11-enoyl-sn-glycerol 3-phosphate in the cytosol. diacylglycerol kinase (n-C18:1) (EC 2.7.1.107), no gene assigned.
- H2O + Tetradecenoyl-ACP → H+ + ACP + tetradecenoate in the cytosol. fatty-acyl-ACP hydrolase (EC 3.1.2.14), no gene assigned.
- H2O + Hexadecenoyl-ACP → H+ + ACP + hexadecenoate in the cytosol. fatty-acyl-ACP hydrolase (EC 3.1.2.14), no gene assigned.
- ATP + CoA + H+ + Decanoate → PPi + AMP + Decanoyl-CoA in the cytosol. fatty-acid-CoA ligase (decanoate transport via vectoral Co-A coupling) (EC 6.2.1.3), no gene assigned.
- ATP + CoA + H+ + Hexanoate → PPi + AMP + Hexanoyl-CoA in the cytosol. fatty-acid-CoA ligase (hexanoate transport via vectoral Co-A coupling) (EC 6.2.1.3), no gene assigned.
- ATP + CoA + H+ + octanoate → PPi + AMP + Octanoyl-CoA in the cytosol. fatty-acid-CoA ligase (octanoate transport via vectoral Co-A coupling) (EC 6.2.1.3), no gene assigned.
- H2O + Glycerophosphoserine → L-Serine + Glycerol-3-phosphate in the cytosol. Glycerophosphodiester phosphodiesterase (Glycerophosphoserine) (EC 3.1.4.46), no gene assigned.
- L-Serine + CDP-diacylglycerol → CMP + phosphatidylserine (Ecoli) in the cytosol. Phosphatidylserine syntase (Ecoli) (EC 2.7.8.8), no gene assigned.
- H2O + 1-Acyl-sn-glycero-3-phosphoethanolamine dodecanoyl → H+ + Glycerophosphoethanolamine + ddca in the cytosol. Lysophospholipase L1 (2-acylglycerophosphoethanolamine, n-C12:0) (periplasm) (EC 3.1.1.5), no gene assigned.
- H2O + 1-Acyl-sn-glycero-3-phosphoethanolamine tetradecanoyl → H+ + Glycerophosphoethanolamine + Myristic acid in the cytosol. Lysophospholipase L1 (2-acylglycerophosphoethanolamine, n-C14:0) (periplasm) (EC 3.1.1.5), no gene assigned.
- H2O + 1-Acyl-sn-glycero-3-phosphoethanolamine tetradec-7-enoyl → H+ + Glycerophosphoethanolamine + tetradecenoate in the cytosol. Lysophospholipase L1 (2-acylglycerophosphoethanolamine, n-C14:1) (periplasm) (EC 3.1.1.5), no gene assigned.
- H2O + 1-Acyl-sn-glycero-3-phosphoethanolamine hexadecanoyl → H+ + Palmitate + Glycerophosphoethanolamine in the cytosol. Lysophospholipase L1 (2-acylglycerophosphoethanolamine, n-C16:0) (periplasm) (EC 3.1.1.5), no gene assigned.
- H2O + 1-Acyl-sn-glycero-3-phosphoethanolamine hexadec-9-enoyl → H+ + Glycerophosphoethanolamine + hexadecenoate in the cytosol. Lysophospholipase L1 (2-acylglycerophosphoethanolamine, n-C16:1) (periplasm) (EC 3.1.1.5), no gene assigned.
- H2O + H+ + L-2-Lysophosphatidylethanolamine → Glycerophosphoethanolamine + ocdca in the cytosol. Lysophospholipase L1 (2-acylglycerophosphoethanolamine, n-C18:0) (periplasm) (EC 3.1.1.5), no gene assigned.
- H2O + L-2-Lysophosphatidylethanolamine → H+ + Glycerophosphoethanolamine + octadecenoate in the cytosol. Lysophospholipase L1 (2-acylglycerophosphoethanolamine, n-C18:1) (periplasm) (EC 3.1.1.5), no gene assigned.
- H2O + 1-Acyl-sn-glycero-3-phosphoglycerol dodecanoyl → H+ + ddca + Glycerophosphoglycerol in the cytosol. Lysophospholipase L1 (2-acylglycerophosphoglycerol, n-C12:0) (periplasm) (EC 3.1.1.5), no gene assigned.
- H2O + Glycerophosphoglycerol → Glycerol-3-phosphate + Glycerol in the cytosol. Glycerophosphodiester phosphodiesterase (Glycerophosphoglycerol) (EC 3.1.4.46), no gene assigned.
- H2O + 1-Acyl-sn-glycero-3-phosphoglycerol tetradecanoyl → H+ + Glycerophosphoglycerol + Myristic acid in the cytosol. Lysophospholipase L1 (2-acylglycerophosphoglycerol, n-C14:0) (periplasm) (EC 3.1.1.5), no gene assigned.
- H2O + 1-Acyl-sn-glycero-3-phosphoglycerol tetradec-7-enoyl → H+ + Glycerophosphoglycerol + tetradecenoate in the cytosol. Lysophospholipase L1 (2-acylglycerophosphoglycerol, n-C14:1) (periplasm) (EC 3.1.1.5), no gene assigned.
- H2O + 1-Acyl-sn-glycero-3-phosphoglycerol hexadecanoyl → H+ + Palmitate + Glycerophosphoglycerol in the cytosol. Lysophospholipase L1 (2-acylglycerophosphoglycerol, n-C16:0) (periplasm) (EC 3.1.1.5), no gene assigned.
- H2O + 1-Acyl-sn-glycero-3-phosphoglycerol hexadec-9-enoyl → H+ + Glycerophosphoglycerol + hexadecenoate in the cytosol. Lysophospholipase L1 (2-acylglycerophosphoglycerol, n-C16:1) (periplasm) (EC 3.1.1.5), no gene assigned.
- H2O + 1-Acyl-sn-glycero-3-phosphoglycerol octadecanoyl → H+ + ocdca + Glycerophosphoglycerol in the cytosol. Lysophospholipase L1 (2-acylglycerophosphoglycerol, n-C18:0) (periplasm) (EC 3.1.1.5), no gene assigned.
- H2O + 1-Acyl-sn-glycero-3-phosphoglycerol octadec-11-enoyl → H+ + Glycerophosphoglycerol + octadecenoate in the cytosol. Lysophospholipase L1 (2-acylglycerophosphoglycerol, n-C18:1) (periplasm) (EC 3.1.1.5), no gene assigned.
- H2O + 2-dodecanoyl-sn-glycerol 3-phosphate → H+ + Glycerol-3-phosphate + ddca in the cytosol. Lysophospholipase L2 (2-acylglycerophosphotidate, n-C12:0) (EC 3.1.1.5), no gene assigned.
- H2O + 2-tetradecanoyl-sn-glycerol 3-phosphate → H+ + Glycerol-3-phosphate + Myristic acid in the cytosol. Lysophospholipase L2 (2-acylglycerophosphotidate, n-C14:0) (EC 3.1.1.5), no gene assigned.
- H2O + 2-tetradec-7-enoyl-sn-glycerol 3-phosphate → H+ + Glycerol-3-phosphate + tetradecenoate in the cytosol. Lysophospholipase L2 (2-acylglycerophosphotidate, n-C14:1) (EC 3.1.1.5), no gene assigned.
- H2O + 2-hexadecanoyl-sn-glycerol 3-phosphate → H+ + Glycerol-3-phosphate + Palmitate in the cytosol. Lysophospholipase L2 (2-acylglycerophosphotidate, n-C16:0) (EC 3.1.1.5), no gene assigned.
- H2O + 2-hexadec-9-enoyl-sn-glycerol 3-phosphate → H+ + Glycerol-3-phosphate + hexadecenoate in the cytosol. Lysophospholipase L2 (2-acylglycerophosphotidate, n-C16:1) (EC 3.1.1.5), no gene assigned.
- H2O + 2-octadecanoyl-sn-glycerol 3-phosphate → H+ + Glycerol-3-phosphate + ocdca in the cytosol. Lysophospholipase L2 (2-acylglycerophosphotidate, n-C18:0) (EC 3.1.1.5), no gene assigned.
- H2O + 2-octadec-11-enoyl-sn-glycerol 3-phosphate → H+ + Glycerol-3-phosphate + octadecenoate in the cytosol. Lysophospholipase L2 (2-acylglycerophosphotidate, n-C18:1) (EC 3.1.1.5), no gene assigned.
- H2O + 2-Acyl-sn-glycero-3-phosphoethanolamine dodecanoyl → H+ + Glycerophosphoethanolamine + ddca in the cytosol. Lysophospholipase L2 (2-acylglycerophosphoethanolamine, n-C12:0) (EC 3.1.1.5), no gene assigned.
- H2O + 2-Acyl-sn-glycero-3-phosphoethanolamine tetradecanoyl → H+ + Glycerophosphoethanolamine + Myristic acid in the cytosol. Lysophospholipase L2 (2-acylglycerophosphoethanolamine, n-C14:0) (EC 3.1.1.5), no gene assigned.
- H2O + 2-Acyl-sn-glycero-3-phosphoethanolamine tetradec-7-enoyl → H+ + Glycerophosphoethanolamine + tetradecenoate in the cytosol. Lysophospholipase L2 (2-acylglycerophosphoethanolamine, n-C14:1) (EC 3.1.1.5), no gene assigned.
- H2O + 2-Acyl-sn-glycero-3-phosphoethanolamine (n-C16:0) → H+ + Palmitate + Glycerophosphoethanolamine in the cytosol. Lysophospholipase L2 (2-acylglycerophosphoethanolamine, n-C16:0) (EC 3.1.1.5), no gene assigned.
- H2O + 2-Acyl-sn-glycero-3-phosphoethanolamine hexadec-9-enoyl → H+ + Glycerophosphoethanolamine + hexadecenoate in the cytosol. Lysophospholipase L2 (2-acylglycerophosphoethanolamine, n-C16:1) (EC 3.1.1.5), no gene assigned.
- H2O + 2-Acyl-sn-glycero-3-phosphoethanolamine (n-C18:0) → H+ + Glycerophosphoethanolamine + ocdca in the cytosol. Lysophospholipase L2 (2-acylglycerophosphoethanolamine, n-C18:0) (EC 3.1.1.5), no gene assigned.
- H2O + 2-Acyl-sn-glycero-3-phosphoethanolamine octadec-11-enoyl → H+ + Glycerophosphoethanolamine + octadecenoate in the cytosol. Lysophospholipase L2 (2-acylglycerophosphoethanolamine, n-C18:1) (EC 3.1.1.5), no gene assigned.
- H2O + 2-Acyl-sn-glycero-3-phosphoglycerol dodecanoyl → H+ + ddca + Glycerophosphoglycerol in the cytosol. Lysophospholipase L2 (2-acylglycerophosphoglycerol, n-C12:0) (EC 3.1.1.5), no gene assigned.
- H2O + 2-Acyl-sn-glycero-3-phosphoglycerol tetradecanoyl → H+ + Glycerophosphoglycerol + Myristic acid in the cytosol. Lysophospholipase L2 (2-acylglycerophosphoglycerol, n-C14:0) (EC 3.1.1.5), no gene assigned.
- H2O + 2-Acyl-sn-glycero-3-phosphoglycerol tetradec-7-enoyl → H+ + Glycerophosphoglycerol + tetradecenoate in the cytosol. Lysophospholipase L2 (2-acylglycerophosphoglycerol, n-C14:1) (EC 3.1.1.5), no gene assigned.
- H2O + 2-Acyl-sn-glycero-3-phosphoglycerol hexadecanoyl → H+ + Palmitate + Glycerophosphoglycerol in the cytosol. Lysophospholipase L2 (2-acylglycerophosphoglycerol, n-C16:0) (EC 3.1.1.5), no gene assigned.
- H2O + 2-Acyl-sn-glycero-3-phosphoglycerol hexadec-9-enoyl → H+ + Glycerophosphoglycerol + hexadecenoate in the cytosol. Lysophospholipase L2 (2-acylglycerophosphoglycerol, n-C16:1) (EC 3.1.1.5), no gene assigned.
- H2O + 2-Acyl-sn-glycero-3-phosphoglycerol octadecanoyl → H+ + ocdca + Glycerophosphoglycerol in the cytosol. Lysophospholipase L2 (2-acylglycerophosphoglycerol, n-C18:0) (EC 3.1.1.5), no gene assigned.
- H2O + 2-Acyl-sn-glycero-3-phosphoglycerol octadec-11-enoyl → H+ + Glycerophosphoglycerol + octadecenoate in the cytosol. Lysophospholipase L2 (2-acylglycerophosphoglycerol, n-C18:1) (EC 3.1.1.5), no gene assigned.
- ATP + L-Lysine + H+ + tRNA(Lys) → PPi + AMP + L-Lysine-tRNA (Lys) in the cytosol. Lysyl-tRNA synthetase (EC 6.1.1.6), no gene assigned.
- H2O + two disacharide linked murein units, pentapeptide crosslinked tetrapeptide (A2pm->D-ala) (middle of chain) ⇌ Ala-Ala + two disacharide linked murein units, tripeptide crosslinked tetrapeptide (A2pm->D-ala) (middle of chain) in the cytosol. murein L,D-carboxypeptidase (murein5px4p) (periplasm) (EC 3.4.17.13), no gene assigned.
- H2O + two linked disacharide pentapeptide murein units (uncrosslinked, middle of chain) ⇌ Ala-Ala + two linked disacharide pentapeptide and tripeptide murein units (uncrosslinked, middle of chain) in the cytosol. murein L,D-carboxypeptidase (murein5p5p) (periplasm) (EC 3.4.17.13), no gene assigned.
- H2O + dIMP → Phosphate + H+ + Deoxyinosine in the cytosol. 5'-nucleotidase (dIMP) (EC 3.1.3.5), no gene assigned.
- 3-phosphoadenylylsulfate + glutaredoxin (reduced) → Adenosine 3-5-bisphosphate + Sulfite + glutaredoxin (oxidized) in the cytosol. phosphoadenylyl-sulfate reductase (glutaredoxin) (EC 1.8.4.8), no gene assigned.
- H2O + Adenosine 3-5-bisphosphate → Phosphate + AMP + H+ in the cytosol. Adenosine 3',5'-bisphosphate 3'(2')-phosphohydrolase (EC 3.1.3.7), no gene assigned.
- NADH + H+ + L-Sorbose → NAD + D-Gulitol in the cytosol. L-sorbitol dehydrogenase (L-sorbose-producing) (EC 1.1.1.14), no gene assigned.
- Amylose ⇌ Glycogen in the cytosol. 1,4-alpha-glucan branching enzyme (EC 2.4.1.18), no gene assigned.
- Phosphate + H+ + Glycogen ⇌ Glucose-1-phosphate + glycogen(n-1) in the cytosol. cpd00155 phosphorylase (EC 2.4.1.1), no gene assigned.
- Phosphate + H+ + branching glycogen ⇌ Glucose-1-phosphate + glycogen(n-1)branch in the cytosol. glycogen phosphorylase (EC 2.4.1.1), no gene assigned.
- ADPglucose + glycogen(n-1) ⇌ ADP + Glycogen in the cytosol. glycogen synthase (ADPGlc) (EC 2.4.1.21), no gene assigned.
- Glycogen ⇌ branching glycogen in the cytosol. 1,4-alpha-glucan branching enzyme (glycogen -> bglycogen) (EC 2.4.1.18), no gene assigned.
- NADH + L-Glutamyl 5-phosphate ⇌ NAD + Phosphate + L-Glutamate5-semialdehyde in the cytosol. glutamate-5-semialdehyde dehydrogenase (EC 1.2.1.41), no gene assigned.
- ATP + CoA + H+ + hexacosanoate → PPi + AMP + Hexacosanoyl-CoA in the cytosol. fatty-acid--CoA ligase (n-C26:0), peroxisomal (EC 6.2.1.3), no gene assigned.
- ATP + CoA + H+ + tetracosanoate → PPi + AMP + Lignoceroyl-CoA in the cytosol. fatty-acid--CoA ligase (n-C24:0), peroxisomal (EC 6.2.1.3), no gene assigned.
- H2O + Octadecynoyl-ACP → H+ + ACP + octadecynoate in the cytosol. fatty-acyl-ACP hydrolase (EC 3.1.2.14), no gene assigned.
- ATP + CoA + H+ + octadecynoate → PPi + AMP + Octadecynoyl-CoA in the cytosol. fatty-acid--CoA ligase (octadecynoate) (EC 6.2.1.3), no gene assigned.
- H2O + Octadecenoyl-ACP → H+ + ACP + octadecenoate in the cytosol. fatty-acyl-ACP hydrolase (EC 3.1.2.14), no gene assigned.
- AIR → Phosphate + Glycolaldehyde + Toxopyrimidine in the cytosol. 4-amino-5-hydroxymethyl-2-methylpyrimidine synthetase, no gene assigned.
- S-Adenosyl-L-methionine + Cytosine → S-Adenosyl-homocysteine + H+ + 5-Methylcytosine in the cytosol. cytosine 5-methyltransferase (EC 2.1.1.37), no gene assigned.
- Starch ⇌ Dextrin in the cytosol. alpha-amylase (EC 3.2.1.1), no gene assigned.
- 2 H2O + Arabinan ⇌ 3 L-Arabinose in the cytosol. alpha-N-arabinofuranosidase (EC 3.2.1.55), no gene assigned.
- H2O + 1,4-beta-D-Xylan ⇌ Xylose in the cytosol. xylan 1,4-beta-xylosidase (EC 3.2.1.37), no gene assigned.
- ATP + CoA + Fatty acid (Iso-C16:1) → PPi + AMP + Iso-C16:1 CoA in the cytosol. fatty-acid--CoA ligase (Iso-C16:1) (EC 6.2.1.3), no gene assigned.
- ATP + CoA + Fatty acid (Anteiso-C17:1) → PPi + AMP + Anteiso-C17:1 CoA in the cytosol. fatty-acid--CoA ligase (anteiso-C17:1) (EC 6.2.1.3), no gene assigned.
- ATP + CoA + Fatty acid (Iso-C17:1) → PPi + AMP + Iso-C17:1 CoA in the cytosol. fatty-acid--CoA ligase (Iso-C17:1) (EC 6.2.1.3), no gene assigned.
- H2O + CMP + H+ → NH3 + UMP in the cytosol. dCMP deaminase (CMP) (EC 3.5.4.12), no gene assigned.
- NAD + GTP → NADP + GDP in the cytosol. NAD kinase (GTP) (EC 2.7.1.23), no gene assigned.
- NAD + dGTP → NADP + dGDP in the cytosol. NAD kinase (dGTP) (EC 2.7.1.23), no gene assigned.
- NAD + TTP → NADP + dTDP in the cytosol. NAD kinase (dTTP) (EC 2.7.1.23), no gene assigned.
- 45 CDPglycerol + N-Acetyl-beta-D-mannosaminyl-1,4-N-acetyl-D- glucosaminyldiphosphoundecaprenol → 45 CMP + Prenol-45n teichoic acid in the cytosol. CDP-glycerol:poly(glycerophosphate) glycerophosphotransferase (EC 2.7.8.12), no gene assigned.
- 45 UDP-glucose + Prenol-45n teichoic acid → 45 UDP + Prenol-45n teichoic acid-glucose substituted in the cytosol. Poly(glycerol-phosphate) alpha-glucosyltransferase (EC 2.4.1.52), no gene assigned.
- ATP + 1,2-Diisoheptadecanoyl-sn-glycerol → ADP + 1,2-diisoheptadecanoyl-sn-glycerol 3-phosphate in the cytosol. isoheptadecanoyl-Diacylglycerol kinase (EC 2.7.1.107), no gene assigned.
- ATP + 1,2-Dianteisoheptadecanoyl-sn-glycerol → ADP + 1,2-dianteisoheptadecanoyl-sn-glycerol 3-phosphate in the cytosol. anteisoheptadecanoyl-Diacylglycerol kinase (EC 2.7.1.107), no gene assigned.
- ATP + 1,2-Diisotetradecanoyl-sn-glycerol → ADP + 1,2-diisotetradecanoyl-sn-glycerol 3-phosphate in the cytosol. isotetradecanoyl-Diacylglycerol kinase (EC 2.7.1.107), no gene assigned.
- ATP + 1,2-Diisopentadecanoyl-sn-glycerol → ADP + 1,2-diisopentadecanoyl-sn-glycerol 3-phosphate in the cytosol. isopentadecanoyl-Diacylglycerol kinase (EC 2.7.1.107), no gene assigned.
- ATP + 1,2-Dianteisopentadecanoyl-sn-glycerol → ADP + 1,2-dianteisopentadecanoyl-sn-glycerol 3-phosphate in the cytosol. anteisopentadecanoyl-Diacylglycerol kinase (EC 2.7.1.107), no gene assigned.
- ATP + 1,2-Diisohexadecanoyl-sn-glycerol → ADP + 1,2-diisohexadecanoyl-sn-glycerol 3-phosphate in the cytosol. isohexadecanoyl-Diacylglycerol kinase (EC 2.7.1.107), no gene assigned.
- 24 CDPglycerol + Diglucosyl-1,2 dipalmitoylglycerol → 24 CMP + Palmitoyllipoteichoic acid (n=24), linked, unsubstituted in the cytosol. palmitoyl-lipoteichoic acid synthesis (n=24), linked, unsubstituted (EC 2.7.8.12), no gene assigned.
- 24 UDP-glucose + Palmitoyllipoteichoic acid (n=24), linked, unsubstituted → 24 UDP + Palmitoyllipoteichoic acid (n=24), linked, glucose substituted in the cytosol. palmitoyl-lipoteichoic acid synthesis (n=24), linked, glucose substituted (EC 2.4.1.52), no gene assigned.
- 24 CDPglycerol + Diglucosyl-1,2 dimyristoylglycerol → 24 CMP + Myristoyllipoteichoic acid (n=24), linked, unsubstituted in the cytosol. myristoyl-lipoteichoic acid synthesis (n=24), linked, unsubstituted (EC 2.7.8.12), no gene assigned.
- 24 UDP-glucose + Myristoyllipoteichoic acid (n=24), linked, unsubstituted → 24 UDP + Myristoyllipoteichoic acid (n=24), linked, glucose substituted in the cytosol. myristoyl-lipoteichoic acid synthesis (n=24), linked, glucose substituted (EC 2.4.1.52), no gene assigned.
- 24 CDPglycerol + Diglucosyl-1,2 distearoylglycerol → 24 CMP + Stearoyllipoteichoic acid (n=24), linked, unsubstituted in the cytosol. stearoyl-lipoteichoic acid synthesis (n=24), linked, unsubstituted (EC 2.7.8.12), no gene assigned.
- 24 UDP-glucose + Stearoyllipoteichoic acid (n=24), linked, unsubstituted → 24 UDP + Stearoyllipoteichoic acid (n=24), linked, glucose substituted in the cytosol. stearoyl-lipoteichoic acid synthesis (n=24), linked, glucose substituted (EC 2.4.1.52), no gene assigned.
- 24 CDPglycerol + Diglucosyl-1,2 diisoheptadecanoylglycerol → 24 CMP + Isoheptadecanoyllipoteichoic acid (n=24), linked, unsubstituted in the cytosol. isoheptadecanoyl-lipoteichoic acid synthesis (n=24), linked, unsubstituted (EC 2.7.8.12), no gene assigned.
- 24 UDP-glucose + Isoheptadecanoyllipoteichoic acid (n=24), linked, unsubstituted → 24 UDP + Isoheptadecanoyllipoteichoic acid (n=24), linked, glucose substituted in the cytosol. isoheptadecanoyl-lipoteichoic acid synthesis (n=24), linked, glucose substituted (EC 2.4.1.52), no gene assigned.
- 24 CDPglycerol + Diglucosyl-1,2 dianteisoheptadecanoylglycerol → 24 CMP + Anteisoheptadecanoyllipoteichoic acid (n=24), linked, unsubstituted in the cytosol. anteisoheptadecanoyl-lipoteichoic acid synthesis (n=24), linked, unsubstituted (EC 2.7.8.12), no gene assigned.
- 24 UDP-glucose + Anteisoheptadecanoyllipoteichoic acid (n=24), linked, unsubstituted → 24 UDP + Anteisoheptadecanoyllipoteichoic acid (n=24), linked, glucose substituted in the cytosol. anteisoheptadecanoyl-lipoteichoic acid synthesis (n=24), linked, glucose substituted (EC 2.4.1.52), no gene assigned.
- 24 CDPglycerol + Diglucosyl-1,2 diisotetradecanoylglycerol → 24 CMP + Isotetradecanoyllipoteichoic acid (n=24), linked, unsubstituted in the cytosol. isotetradecanoyl-lipoteichoic acid synthesis (n=24), linked, unsubstituted (EC 2.7.8.12), no gene assigned.
- 24 UDP-glucose + Isotetradecanoyllipoteichoic acid (n=24), linked, unsubstituted → 24 UDP + Isotetradecanoyllipoteichoic acid (n=24), linked, glucose substituted in the cytosol. isotetradecanoyl-lipoteichoic acid synthesis (n=24), linked, glucose substituted (EC 2.4.1.52), no gene assigned.
- 24 CDPglycerol + Diglucosyl-1,2 diisopentadecanoylglycerol → 24 CMP + Isopentadecanoyllipoteichoic acid (n=24), linked, unsubstituted in the cytosol. isopentadecanoyl-lipoteichoic acid synthesis (n=24), linked, unsubstituted (EC 2.7.8.12), no gene assigned.
- 24 UDP-glucose + Isopentadecanoyllipoteichoic acid (n=24), linked, unsubstituted → 24 UDP + Isopentadecanoyllipoteichoic acid (n=24), linked, glucose substituted in the cytosol. isopentadecanoyl-lipoteichoic acid synthesis (n=24), linked, glucose substituted (EC 2.4.1.52), no gene assigned.
- 24 CDPglycerol + Diglucosyl-1,2 dianteisopentadecanoylglycerol → 24 CMP + Anteisopentadecanoyllipoteichoic acid (n=24), linked, unsubstituted in the cytosol. anteisopentadecanoyl-lipoteichoic acid synthesis (n=24), linked, unsubstituted (EC 2.7.8.12), no gene assigned.
- 24 UDP-glucose + Anteisopentadecanoyllipoteichoic acid (n=24), linked, unsubstituted → 24 UDP + Anteisopentadecanoyllipoteichoic acid (n=24), linked, glucose substituted in the cytosol. anteisopentadecanoyl-lipoteichoic acid synthesis (n=24), linked, glucose substituted (EC 2.4.1.52), no gene assigned.
- 24 CDPglycerol + Diglucosyl-1,2 diisohexadecanoylglycerol → 24 CMP + Isohexadecanoyllipoteichoic acid (n=24), linked, unsubstituted in the cytosol. isohexadecanoyl-lipoteichoic acid synthesis (n=24), linked, unsubstituted (EC 2.7.8.12), no gene assigned.
- 24 UDP-glucose + Isohexadecanoyllipoteichoic acid (n=24), linked, unsubstituted → 24 UDP + Isohexadecanoyllipoteichoic acid (n=24), linked, glucose substituted in the cytosol. isohexadecanoyl-lipoteichoic acid synthesis (n=24), linked, glucose substituted (EC 2.4.1.52), no gene assigned.
- ATP + CoA + H+ + fa1 → PPi + AMP + Iso-C14:0 CoA in the cytosol. fatty-acid--CoA ligase (Iso-C14:0) (EC 6.2.1.3), no gene assigned.
- ATP + CoA + H+ + fa4 → PPi + AMP + Anteiso-C15:0 CoA in the cytosol. fatty-acid--CoA ligase (anteiso-C15:0) (EC 6.2.1.3), no gene assigned.
- ATP + CoA + H+ + fa3 → PPi + AMP + Iso-C15:0 CoA in the cytosol. fatty-acid--CoA ligase (Iso-C15:0) (EC 6.2.1.3), no gene assigned.
- ATP + CoA + H+ + fa6 → PPi + AMP + Iso-C16:0 CoA in the cytosol. fatty-acid--CoA ligase (Iso-C16:0) (EC 6.2.1.3), no gene assigned.
- ATP + CoA + H+ + fa12 → PPi + AMP + Anteiso-C17:0 CoA in the cytosol. fatty-acid--CoA ligase (anteiso-C17:0) (EC 6.2.1.3), no gene assigned.
- ATP + CoA + H+ + fa11 → PPi + AMP + Iso-C17:0 CoA in the cytosol. fatty-acid--CoA ligase (Iso-C17:0) (EC 6.2.1.3), no gene assigned.
- S-Adenosyl-L-methionine + tRNA guanine → S-Adenosyl-homocysteine + H+ + tRNA containing N1-methylguanine in the cytosol. S-Adenosyl-L-methionine:tRNA (guanine-N1-)-methyltransferase (EC 2.1.1.31), no gene assigned.
- S-Adenosyl-L-methionine + tRNA guanine → S-Adenosyl-homocysteine + tRNA containing N7-methylguanine in the cytosol. S-Adenosyl-L-methionine:tRNA (guanine-N7-)-methyltransferase (EC 2.1.1.33), no gene assigned.
- H2O + Penicillin G → H+ + Benzylpenicilloic acid in the cytosol. rxn11599 (EC 3.5.2.6), no gene assigned.
- Fe2+ + Protoporphyrin ⇌ Heme + 2 H+ in the cytosol. ferrochelatase, no gene assigned.
- PPi + AICAR ⇌ PRPP + C04051 in the cytosol. adenine phosphoribosyltransferase (EC 2.4.2.7), no gene assigned.
- H2O + Crotonyl-CoA ⇌ 3-Hydroxybutyryl-CoA in the cytosol. 3-Hydroxybutyryl-CoA-hydratase, no gene assigned.
- NAD + 3-Hydroxybutyryl-CoA ⇌ NADH + H+ + Acetoacetyl-CoA in the cytosol. 3-Hydroxybutyryl-CoA-reductase, no gene assigned.
- D-Lactate + Menaquinone 7 → Pyruvate + mql7 in the cytosol. D-lactate dehydrogenase (EC 1.1.2.4), no gene assigned.
- D-Lactate + methylmenaquinone 7 → Pyruvate + methymenaquinol 7 in the cytosol. D-lactate dehydrogenase (EC 1.1.2.4), no gene assigned.
- L-Proline + Ubiquinone-8 → H+ + 1-Pyrroline-5-carboxylate + Ubiquinol-8 in the cytosol. proline oxidase (EC 1.5.1.2), no gene assigned.
- 4-Aminobutanal + 1,3-Propanediamine + FADH2 → H2O + FAD + Spermidine in the cytosol. Spermidine dehydrogenase, no gene assigned.
- 2 Undecaprenyl-diphospho-N-acetylmuramoyl--N-acetylglucosamine-L-ala-D-glu-meso-2-6-diaminopimeloyl-D-ala-D-ala → 2 H+ + 2 Bactoprenyl diphosphate + two linked disacharide pentapeptide murein units (uncrosslinked, middle of chain) in the cytosol. Peptidoglycan subunit synthesis, no gene assigned.
- FAD + GLCN ⇌ FADH2 + 2-Keto-D-gluconic acid in the cytosol. D-Gluconate:(acceptor) 2-oxidoreductase (EC 1.1.99.3), no gene assigned.
- ATP + tRNA uridine + C15812 ⇌ PPi + AMP + C15811 + tRNA containing s2U in the cytosol. [enzyme]-S-sulfanylcysteine:tRNA-uridine sulfurtransferase(ATP-hydrolysing) (EC 2.8.1.4), no gene assigned.
- ATP + Protein tyrosine → ADP + Protein tyrosine phosphate in the cytosol. ATP:[protein]-L-tyrosine O-phosphotransferase (receptor-type) (EC 2.7.10.1, 2.7.10.2, 2.7.12.1, 2.7.12.2), no gene assigned.
- H2O + Protein tyrosine phosphate → Phosphate + H+ + Protein tyrosine in the cytosol. Protein-tyrosine-phosphate phosphohydrolase (EC 3.1.3.48), no gene assigned.